Peptidoglycan biosynthesis in Williamsia sterculiae

Class: Cell wall biogenesis. Proteins placed by automatic annotation (unreviewed entries).

Member: D-alanine--D-alanine ligase (EC 6.3.2.4). Genes: ddl (SAMN05445060_1943, A0A1N7FCZ8)
  2 D-alanine + ATP = D-alanyl-D-alanine + ADP + phosphate + H(+) [RHEA:11224]
Member: UDP-N-acetylmuramate dehydrogenase (EC 1.3.1.98). Genes: murB (SAMN05445060_3325, A0A1N7GZB9)
  UDP-N-acetyl-alpha-D-muramate + NADP(+) = UDP-N-acetyl-3-O-(1-carboxyvinyl)-alpha-D-glucosamine + NADPH + H(+) [RHEA:12248]
Member: glutamate racemase (EC 5.1.1.3). Genes: murI (SAMN05445060_4161, A0A1N7HGD8)
  L-glutamate = D-glutamate [RHEA:12813]
Member: UDP-N-acetylmuramoyl-L-alanine--D-glutamate ligase (EC 6.3.2.9). Genes: murD (SAMN05445060_3630, A0A1N7H6S4)
  UDP-N-acetyl-alpha-D-muramoyl-L-alanine + D-glutamate + ATP = UDP-N-acetyl-alpha-D-muramoyl-L-alanyl-D-glutamate + ADP + phosphate + H(+) [RHEA:16429]
Member: UDP-N-acetylglucosamine 1-carboxyvinyltransferase (EC 2.5.1.7). Genes: murA (SAMN05445060_1133, A0A1N7E345)
  phosphoenolpyruvate + UDP-N-acetyl-alpha-D-glucosamine = UDP-N-acetyl-3-O-(1-carboxyvinyl)-alpha-D-glucosamine + phosphate [RHEA:18681]
Member: UDP-N-acetylmuramate--L-alanine ligase (EC 6.3.2.8). Genes: murC (SAMN05445060_3627, A0A1N7H715)
  UDP-N-acetyl-alpha-D-muramate + L-alanine + ATP = UDP-N-acetyl-alpha-D-muramoyl-L-alanine + ADP + phosphate + H(+) [RHEA:23372]
Member: UDP-N-acetylmuramoyl-L-alanyl-D-glutamate--2,6-diaminopimelate ligase (EC 6.3.2.13). Genes: murE (SAMN05445060_3633, A0A1N7H6T9)
  UDP-N-acetyl-alpha-D-muramoyl-L-alanyl-D-glutamate + meso-2,6-diaminopimelate + ATP = UDP-N-acetyl-alpha-D-muramoyl-L-alanyl-gamma-D-glutamyl-meso-2,6-diaminopimelate + ADP + phosphate + H(+) [RHEA:23676]
Member: peptidoglycan glycosyltransferase (EC 2.4.99.28). Genes: SAMN05445060_3629 (A0A1N7H6W9)
  [GlcNAc-(1->4)-Mur2Ac(oyl-L-Ala-gamma-D-Glu-L-Lys-D-Ala-D-Ala)](n)-di-trans,octa-cis-undecaprenyl diphosphate + beta-D-GlcNAc-(1->4)-Mur2Ac(oyl-L-Ala-gamma-D-Glu-L-Lys-D-Ala-D-Ala)-di-trans,octa-cis-undecaprenyl diphosphate = [GlcNAc-(1->4)-Mur2Ac(oyl-L-Ala-gamma-D-Glu-L-Lys-D-Ala-D-Ala)](n+1)-di-trans,octa-cis-undecaprenyl diphosphate + di-trans,octa-cis-undecaprenyl diphosphate + H(+) [RHEA:23708]
Member: UDP-N-acetylmuramoyl-tripeptide--D-alanyl-D-alanine ligase (EC 6.3.2.10). Genes: murF (SAMN05445060_1944, A0A1N7FCY6)
  D-alanyl-D-alanine + UDP-N-acetyl-alpha-D-muramoyl-L-alanyl-gamma-D-glutamyl-meso-2,6-diaminopimelate + ATP = UDP-N-acetyl-alpha-D-muramoyl-L-alanyl-gamma-D-glutamyl-meso-2,6-diaminopimeloyl-D-alanyl-D-alanine + ADP + phosphate + H(+) [RHEA:28374]
Member: phospho-N-acetylmuramoyl-pentapeptide-transferase (EC 2.7.8.13). Genes: mraY (SAMN05445060_3631, A0A1N7H6T0)
  UDP-N-acetyl-alpha-D-muramoyl-L-alanyl-gamma-D-glutamyl-meso-2,6-diaminopimeloyl-D-alanyl-D-alanine + di-trans,octa-cis-undecaprenyl phosphate = di-trans,octa-cis-undecaprenyl diphospho-N-acetyl-alpha-D-muramoyl-L-alanyl-D-glutamyl-meso-2,6-diaminopimeloyl-D-alanyl-D-alanine + UMP [RHEA:28386]
Member: undecaprenyldiphospho-muramoylpentapeptide beta-N-acetylglucosaminyltransferase (EC 2.4.1.227). Genes: murG (SAMN05445060_3628, A0A1N7H7D3)
  di-trans,octa-cis-undecaprenyl diphospho-N-acetyl-alpha-D-muramoyl-L-alanyl-D-glutamyl-meso-2,6-diaminopimeloyl-D-alanyl-D-alanine + UDP-N-acetyl-alpha-D-glucosamine = di-trans,octa-cis-undecaprenyl diphospho-[N-acetyl-alpha-D-glucosaminyl-(1->4)]-N-acetyl-alpha-D-muramoyl-L-alanyl-D-glutamyl-meso-2,6-diaminopimeloyl-D-alanyl-D-alanine + UDP + H(+) [RHEA:31227]
Member: lipid II isoglutaminyl synthase (glutamine-hydrolyzing) (EC 6.3.5.13); glutaminase (EC 3.5.1.2). Genes: gatD (SAMN05445060_1850, A0A1N7F610)
  beta-D-GlcNAc-(1->4)-Mur2Ac(oyl-L-Ala-gamma-D-Glu-L-Lys-D-Ala-D-Ala)-di-trans,octa-cis-undecaprenyl diphosphate + L-glutamine + ATP + H2O = beta-D-GlcNAc-(1->4)-Mur2Ac(oyl-L-Ala-D-isoglutaminyl-L-Lys-D-Ala-D-Ala)-di-trans,octa-cis-undecaprenyl diphosphate + L-glutamate + ADP + phosphate + H(+) [RHEA:57928]
  L-glutamine + H2O = L-glutamate + NH4(+) [RHEA:15889]
Member: lipid II isoglutaminyl synthase (glutamine-hydrolyzing) (EC 6.3.5.13). Genes: murT (SAMN05445060_1849, A0A1N7F659)
  beta-D-GlcNAc-(1->4)-Mur2Ac(oyl-L-Ala-gamma-D-Glu-L-Lys-D-Ala-D-Ala)-di-trans,octa-cis-undecaprenyl diphosphate + L-glutamine + ATP + H2O = beta-D-GlcNAc-(1->4)-Mur2Ac(oyl-L-Ala-D-isoglutaminyl-L-Lys-D-Ala-D-Ala)-di-trans,octa-cis-undecaprenyl diphosphate + L-glutamate + ADP + phosphate + H(+) [RHEA:57928]
  beta-D-GlcNAc-(1->4)-Mur2Ac(oyl-L-Ala-gamma-D-O-P-Glu-L-Lys-D-Ala-D-Ala)-di-trans,octa-cis-undecaprenyl diphosphate + NH4(+) = beta-D-GlcNAc-(1->4)-Mur2Ac(oyl-L-Ala-D-isoglutaminyl-L-Lys-D-Ala-D-Ala)-di-trans,octa-cis-undecaprenyl diphosphate + phosphate + H(+) [RHEA:57932]
  beta-D-GlcNAc-(1->4)-Mur2Ac(oyl-L-Ala-gamma-D-Glu-L-Lys-D-Ala-D-Ala)-di-trans,octa-cis-undecaprenyl diphosphate + ATP = beta-D-GlcNAc-(1->4)-Mur2Ac(oyl-L-Ala-gamma-D-O-P-Glu-L-Lys-D-Ala-D-Ala)-di-trans,octa-cis-undecaprenyl diphosphate + ADP [RHEA:59488]
Other members. Genes: SAMN05445060_2461 (A0A1N7G413), SAMN05445060_2885 (A0A1N7GJX5), SAMN05445060_2917 (A0A1N7GKN2), SAMN05445060_2915 (A0A1N7GKT6), SAMN05445060_3324 (A0A1N7GZ84)
